Organism: Rhizophagus irregularis. Proteins placed by automatic annotation (unreviewed entries).

Sub-pathway: 2-hydroxy-3-oxobutyl phosphate from D-ribulose 5-phosphate
Step 1 of 1: 3,4-dihydroxy-2-butanone-4-phosphate synthase (EC 4.1.99.12). Genes: RhiirA4_360839 (A0A2I1GW07)
  D-ribulose 5-phosphate = (2S)-2-hydroxy-3-oxobutyl phosphate + formate + H(+) [RHEA:18457]

Not placed at a step:
Other members. Genes: RhiirA4_396506 (A0A2I1G5D4), RhiirA4_496783 (A0A2I1H0R0)

Pathway: riboflavin biosynthesis (cofactor biosynthesis) in Rhizophagus irregularis.
